AGORA2 Bacteroides xylanisolvens ERR2230096: Unassigned
Organism: Bacteroides xylanisolvens ERR2230096
4 reactions and 8 genes.

- H+ + Oxaloacetate => CO2 + Pyruvate in the cytosol. Oxaloacetate Decarboxylase (EC 1.1.1.38, 1.1.1.40, 4.1.1.-, 4.1.1.3), encoded by ERR2230096.contigs.RAST.CDS.729 or (ERR2230096.contigs.RAST.CDS.730 or ERR2230096.contigs.RAST.CDS.4271) or (ERR2230096.contigs.RAST.CDS.2096 or ERR2230096.contigs.RAST.CDS.731).
- ATP + D-glycerate => 3-Phospho-D-glycerate + ADP + H+ in the cytosol. ATP:(R)-Glycerate 3-Phosphotransferase Ec:2.7.1.31, encoded by ERR2230096.contigs.RAST.CDS.4806 or ERR2230096.contigs.RAST.CDS.3163.
- Isocitrate + NADP+ <=> oxalatosuccinate(3-) + H+ + NADPH in the cytosol. Isocitrate:NADP+ Oxidoreductase (Decarboxylating) Ec:1.1.1.42, encoded by ERR2230096.contigs.RAST.CDS.1311.
- oxalatosuccinate(3-) + H+ => 2-Oxoglutarate + CO2 in the cytosol. Oxalosuccinate:NADP+ Oxidoreductase (Decarboxylating) Ec:1.1.1.42, encoded by ERR2230096.contigs.RAST.CDS.1311.

Genes: ERR2230096.contigs.RAST.CDS.729, ERR2230096.contigs.RAST.CDS.730, ERR2230096.contigs.RAST.CDS.4271, ERR2230096.contigs.RAST.CDS.2096, ERR2230096.contigs.RAST.CDS.731, ERR2230096.contigs.RAST.CDS.1311, ERR2230096.contigs.RAST.CDS.4806, ERR2230096.contigs.RAST.CDS.3163